Organism: Pandoraea communis. Proteins placed by automatic annotation (unreviewed entries).

Sub-pathway: heme O from protoheme
Step 1 of 1: heme o synthase (EC 2.5.1.141). Genes: ctaB (PCO31111_00308, A0A5E4RNA0)
  heme b + (2E,6E)-farnesyl diphosphate + H2O = Fe(II)-heme o + diphosphate [RHEA:28070]

Pathway: heme O biosynthesis (porphyrin-containing compound metabolism) in Pandoraea communis.
